Organism: Solanum lycopersicum
Source: MapMan bin assignment (MapMan store resource 539)

Genes assigned to this bin (1):
- Solyc08g080450

MapMan bin: Plant reproduction > fertilization > gamete membrane fusogen (HAP2)
Identifier: 28.3.2
Parent bin: Plant reproduction > fertilization
